A KEGG organism pathway
Organism: Sphingomonas xanthus (Prokaryotes > Bacteria > Alphaproteobacteria > Sphingomonas)
The steps and any description are KEGG's general ones. This genome's genes are matched to them by orthology.

## Genes
  FMM02_10870: amino acid racemase [K01779; EC 5.1.1.13]

## Compounds on the reference map, across all species
L-Serine; Viomycin; Bleomycin B2; Microcystin LR; Gramicidin S; Pristinamycin IA; Mycosubtilin; Tyrocidine; Fengycin; Surfactin; Lichenysin D; Iturin A; Bacillomycin D; Syringomycin; Bacitracin A; Aminomalonyl-[acp]; Colibactin

This pathway is Nonribosomal peptide structures - Sphingomonas xanthus.
KEGG pathway sxa01054
Class: Metabolism > Metabolism of terpenoids and polyketides
